# A6ISW1
Organism: Rattus norvegicus (translated from human by orthology)
Modification: phosphorylation

Substrates and sites (the sources may list a subunit or partner of the modifying enzyme):
1. Mapk14: Thr180 [HPRD, PhosphoSite, SIGNOR, phosphoELM; PMID 8622669]; Tyr182 [HPRD, PhosphoSite, SIGNOR, phosphoELM; PMID 8622669]
2. Mapk8: Thr183 [HPRD, PhosphoSite, phosphoELM]; Tyr185 [HPRD, PhosphoSite, phosphoELM]